# Cell cycle organisation > cytokinesis > cell-plate formation > cell plate maturation factor (AIR9)

Organism: Trochodendron aralioides
Source: MapMan bin assignment (PLAZA 5.0)

Genes assigned to this bin (3):
- TAR626G0585
- TAR626G0996
- TAR627G0650

Identifier: 13.4.2.5
Parent bin: Cell cycle organisation > cytokinesis > cell-plate formation
